L-threonine biosynthesis in Methanocella arvoryzae MRE50

Class: Amino-acid biosynthesis. Proteins placed by automatic annotation (unreviewed entries).

Sub-pathway: L-threonine from L-aspartate
Step 1 of 5: aspartate kinase (EC 2.7.2.4). Genes: lysC (RCIX1827, Q0W3M8)
  L-aspartate + ATP = 4-phospho-L-aspartate + ADP [RHEA:23776]
Step 5 of 5: threonine synthase (EC 4.2.3.1). Genes: thrC-3 (LRC583, Q0W7Y3), thrC-1 (LRC376, Q0W8F4)
  O-phospho-L-homoserine + H2O = L-threonine + phosphate [RHEA:10840]

Not placed at a step:
Other members. Genes: asd (RCIX722, Q0W684), thrA (LRC427, Q0W8A7)
